Organism: Helianthus annuus
Source: SunflowerCyc enzyme list, placed on PMN pathways by enzyme name (computationally predicted pathway/genome database)

Reaction steps:
1. (3S)-2,3-epoxy-2,3-dihydrosqualene => cycloartenol (EC 5.4.99.8)
   enzyme: cycloartenol synthase, encoded by HanXRQChr10g0309521, HanXRQChr09g0261831, HanXRQChr09g0260661

Genes (3): HanXRQChr10g0309521, HanXRQChr09g0261831, HanXRQChr09g0260661

The pathway described above is: cycloartenol biosynthesis

Identifier: PWY-8028
Pathway class: Sterol Biosynthesis; Triterpenoid Biosynthesis
Linked pathways: cycloartenol -> ergosterol biosynthesis II; (3S)-2,3-epoxy-2,3-dihydrosqualene -> epoxysqualene biosynthesis
Evidence in the reference record: experimental
References: PMID 18154734

Summary (from the reference record of this pathway):
Oxidosqualene cyclases (OSCs) are among the most conserved sterol bosynthetic enzymes at the sequence level, and homologues have been detected in all species capable of sterol synthesis. There are two main types of sterols-producing OSCs based on the end product of the cyclization: EC 5.4.99.7, lanosterol synthase, which is found in animals, fungi, choanozoa, trypanosomatids, dinoflagellates, and some bacteria such as Methylococcus capsulatus; and EC 5.4.99.8, cycloartenol synthase, which is found in higher plants, red and green algae, amoebozoa, diatoms, euglenids, heterolobosea and some bacteria such as Stigmatella aurantiaca (see cycloartenol biosynthesis) [PMID 12519197, 24596261]. A rare third type is EC 5.4.99.47, parkeol synthase [PMID 21526825]. The reaction catalyzed by OSCs is remarkably complex [PMID 16754609]. The key steps in the cyclization include: 1. Positioning of squalene 2,3-epoxide in a prefolded configuration within the active site. 2. Protonation of the epoxide group by a catalytic acid. 3. Ring formation, during which cation intermediates are stabilized by cation–π interactions with aromatic residues of the active site, followed by migration of the cation out to C20. 4. Skeletal rearrangement via hydride- and methyl-shifts (largely spontaneous) as the proton migrates back to a region of high π-electron density around the B/C rings. 5. Deprotonation by basic residues to quench the final protosteryl cation; the position of the deprotonation determines the OSC product (lanosterol versus cycloartenol). It has been proposed that the ancestral sterol biosynthesis pathway produced cycloartenol as a final product, and that the evolution of the pathway beyond cycloartenol took place only as a result of the rising concentrations of oxygen in the atmosphere following the onset of photosynthesis [PMID 9383366].
